Clusters of the STRING functional association network
Organism: Trifolium pratense

Mixed, incl. mRNA polyadenylation, and Zinc knuckle CX2CX3GHX4C: L195_g049352, L195_g058216, L195_g051938, L195_g053517, L195_g030702, L195_g045581, L195_g045888, L195_g016838, L195_g026154, L195_g000122, L195_g000121, L195_g000687, L195_g001022, L195_g001678, L195_g001866, L195_g002223, L195_g002803, L195_g004352, L195_g004463, L195_g004950, L195_g005909, L195_g005985, L195_g007198, L195_g007847, L195_g008234, L195_g010052, L195_g010226, L195_g012806, L195_g013320
Mixed, incl. mRNA cleavage and polyadenylation specificity factor complex, and Poly(A) polymerase, central domain: L195_g049352, L195_g058216, L195_g051938, L195_g053517, L195_g045581, L195_g045888, L195_g016838, L195_g000121, L195_g000687, L195_g001022, L195_g001678, L195_g001866, L195_g002223, L195_g002803, L195_g004463, L195_g004950, L195_g005909, L195_g007198, L195_g007847, L195_g008234, L195_g012806, L195_g013320
mRNA cleavage and polyadenylation specificity factor complex, and Fip1 motif: L195_g053517, L195_g045888, L195_g000687, L195_g001022, L195_g001866, L195_g002803, L195_g004463, L195_g004950, L195_g007198, L195_g013320
mRNA 3-end processing by stem-loop binding and cleavage, and Pre-mRNA 3 end processing protein Pfs2-like: L195_g053517, L195_g000687, L195_g001866, L195_g004463, L195_g013320
Mixed, incl. Fip1 motif, and Ribonuclease J, domain 2: L195_g058216, L195_g045581, L195_g001678, L195_g005909, L195_g012806
Mixed, incl. DWNN domain, and Ribonuclease J, domain 2: L195_g030702, L195_g026154, L195_g004352, L195_g005985, L195_g010052
Mixed, incl. Poly(A) polymerase central domain, and Symplekin C-terminal: L195_g054450, L195_g028706, L195_g038386, L195_g040672, L195_g019074, L195_g025527
Processing of Intronless Pre-mRNAs, and Nucleotide hydrolase: L195_g049354, L195_g060023, L195_g054193, L195_g035525, L195_g042385, L195_g045177, L195_g016332, L195_g017032, L195_g021390, L195_g000319, L195_g003758, L195_g005517, L195_g007177, L195_g009553, L195_g014781
Antisense RNA metabolic process, and Clp1, C-terminal domain superfamily: L195_g049354, L195_g054193, L195_g005517, L195_g007177, L195_g009553
Mixed, incl. mRNA cleavage stimulating factor complex, and N6-methyladenosine-containing RNA binding: L195_g060023, L195_g042385, L195_g045177, L195_g017032, L195_g021390, L195_g000319
Catabolite repression, and Lateral root formation: L195_g037541, L195_g022249, L195_g023841, L195_g024027, L195_g001151, L195_g001397, L195_g001888, L195_g002542, L195_g008570, L195_g010259, L195_g012814
Catabolite repression, and Lateral root formation: L195_g022249, L195_g001888, L195_g002542, L195_g010259, L195_g012814
5-3 exoribonuclease, and Domain present in proteins, which are involved in regulation of nuclear pre-mRNA: L195_g049724, L195_g050740, L195_g052303, L195_g062638, L195_g057773, L195_g031732, L195_g038673, L195_g039088, L195_g039916, L195_g041673, L195_g041728, L195_g046203, L195_g017448, L195_g018034, L195_g020266, L195_g023020, L195_g025631, L195_g001138, L195_g001303, L195_g005057, L195_g009857, L195_g010474, L195_g014577
5-3 exoribonuclease, and NAD-cap decapping: L195_g049724, L195_g052303, L195_g057773, L195_g038673, L195_g039088, L195_g039916, L195_g041673, L195_g041728, L195_g046203, L195_g017448, L195_g018034, L195_g020266, L195_g023020, L195_g025631, L195_g001138, L195_g001303, L195_g009857, L195_g010474
Xrn1, N-terminal, and NAD-cap decapping: L195_g052303, L195_g057773, L195_g039916, L195_g017448, L195_g018034, L195_g023020, L195_g025631, L195_g001138, L195_g001303, L195_g009857, L195_g010474
NAD-cap decapping, and 5-3 exoribonuclease: L195_g052303, L195_g057773, L195_g025631, L195_g001138, L195_g010474
Cytosolic small ribosomal subunit, and Cytosolic large ribosomal subunit: L195_g048333, L195_g048531, L195_g048860, L195_g049627, L195_g050198, L195_g051169, L195_g060670, L195_g056091, L195_g064017, L195_g056561, L195_g057039, L195_g027045, L195_g028806, L195_g030241, L195_g033374, L195_g034750, L195_g035741, L195_g035948, L195_g036696, L195_g038908, L195_g039641, L195_g040065, L195_g042117, L195_g042409, L195_g042881, L195_g041963, L195_g015092, L195_g018810, L195_g020001, L195_g020395, L195_g021566, L195_g021691, L195_g023344, L195_g023570, L195_g025134, L195_g026320, L195_g026915, L195_g000642, L195_g003088, L195_g003880, L195_g007769, L195_g007957, L195_g011532, L195_g005273, L195_g013966, L195_g013982
Transcriptional Coactivator p15 (PC4), and Positive regulation of DNA-templated transcription, initiation: L195_g030320, L195_g032628, L195_g022125, L195_g000936, L195_g002772
Cytosolic large ribosomal subunit, and Ribosomal protein S30: L195_g048531, L195_g050198, L195_g060670, L195_g056091, L195_g064017, L195_g057039, L195_g027045, L195_g033374, L195_g034750, L195_g036696, L195_g038908, L195_g039641, L195_g040065, L195_g042117, L195_g042881, L195_g041963, L195_g015092, L195_g020001, L195_g020395, L195_g021691, L195_g023344, L195_g025134, L195_g003088, L195_g003880, L195_g007769, L195_g011532
Cytosolic large ribosomal subunit, and Ribosomal protein S30: L195_g048531, L195_g050198, L195_g060670, L195_g056091, L195_g064017, L195_g027045, L195_g033374, L195_g034750, L195_g038908, L195_g040065, L195_g042881, L195_g041963, L195_g015092, L195_g020001, L195_g020395, L195_g021691, L195_g023344, L195_g025134, L195_g003088, L195_g007769, L195_g011532
Proteasome core complex, and Proteasome accessory complex: L195_g048168, L195_g048342, L195_g048440, L195_g048927, L195_g060159, L195_g062635, L195_g055676, L195_g027046, L195_g027249, L195_g027657, L195_g027964, L195_g032091, L195_g033411, L195_g034948, L195_g036845, L195_g041519, L195_g041539, L195_g041745, L195_g042425, L195_g043903, L195_g044436, L195_g045184, L195_g045632, L195_g047509, L195_g015002, L195_g015174, L195_g015661, L195_g017410, L195_g018159, L195_g019006, L195_g019227, L195_g019317, L195_g021508, L195_g021979, L195_g022843, L195_g024999, L195_g025297, L195_g025312, L195_g026376, L195_g001362, L195_g001635, L195_g004030, L195_g004424, L195_g005889, L195_g006600, L195_g006833, L195_g006840, L195_g007253, L195_g007309, L195_g010654, L195_g011209, L195_g011375, L195_g013122
Mostly uncharacterized, incl. Ribosomal protein S30, and Ribosomal L39 protein: L195_g048531, L195_g050198, L195_g060670, L195_g056091, L195_g027045, L195_g033374, L195_g034750, L195_g040065, L195_g042881, L195_g041963, L195_g015092, L195_g021691, L195_g023344, L195_g025134, L195_g007769, L195_g011532
Proteasome subunit, and Proteasomal ATPase OB C-terminal domain: L195_g048168, L195_g048927, L195_g060159, L195_g027046, L195_g027249, L195_g027964, L195_g034948, L195_g041519, L195_g041539, L195_g041745, L195_g043903, L195_g047509, L195_g017410, L195_g018159, L195_g019006, L195_g019227, L195_g021508, L195_g024999, L195_g025312, L195_g026376, L195_g001635, L195_g004424, L195_g005889, L195_g007253, L195_g007309, L195_g010654, L195_g011375
Proteasome subunit, and Proteasome regulatory particle, lid subcomplex: L195_g048927, L195_g060159, L195_g027046, L195_g027964, L195_g034948, L195_g041519, L195_g041539, L195_g041745, L195_g043903, L195_g047509, L195_g017410, L195_g019006, L195_g019227, L195_g024999, L195_g025312, L195_g026376, L195_g001635, L195_g004424, L195_g005889, L195_g007309, L195_g010654, L195_g011375
Proteasome subunit: L195_g041745, L195_g043903, L195_g019006, L195_g019227, L195_g025312, L195_g026376, L195_g001635, L195_g004424, L195_g007309, L195_g010654, L195_g011375
Threonine protease: L195_g019227, L195_g025312, L195_g001635, L195_g007309, L195_g010654, L195_g011375
Proteasome regulatory particle, lid subcomplex, and 26S proteasome non-ATPase regulatory subunit 4: L195_g048927, L195_g027046, L195_g034948, L195_g047509, L195_g017410, L195_g024999, L195_g005889
Mostly uncharacterized, incl. Ribosomal protein S30, and Ribosomal L39 protein: L195_g050198, L195_g027045, L195_g033374, L195_g040065, L195_g042881, L195_g041963, L195_g015092, L195_g021691, L195_g023344, L195_g025134, L195_g011532
Proteasome core complex, and Proteasome-activating activity: L195_g048342, L195_g048440, L195_g062635, L195_g055676, L195_g027657, L195_g032091, L195_g033411, L195_g036845, L195_g042425, L195_g044436, L195_g045184, L195_g045632, L195_g015002, L195_g015174, L195_g015661, L195_g019317, L195_g021979, L195_g022843, L195_g025297, L195_g001362, L195_g004030, L195_g006600, L195_g006833, L195_g006840, L195_g011209, L195_g013122
Proteasome core complex, and 26S Proteasome non-ATPase regulatory subunit 7/8: L195_g048342, L195_g048440, L195_g062635, L195_g055676, L195_g027657, L195_g032091, L195_g033411, L195_g036845, L195_g042425, L195_g045632, L195_g015002, L195_g015174, L195_g015661, L195_g019317, L195_g021979, L195_g022843, L195_g001362, L195_g004030, L195_g006833, L195_g011209, L195_g013122
Mixed, incl. Ribosomal protein S30, and Ribosomal protein L36e: L195_g050198, L195_g033374, L195_g041963, L195_g015092, L195_g023344, L195_g025134
Proteasome core complex: L195_g062635, L195_g055676, L195_g027657, L195_g032091, L195_g042425, L195_g045632, L195_g015174, L195_g015661, L195_g021979, L195_g011209, L195_g013122
Proteasome alpha-type subunit, and Proteasome core complex, beta-subunit complex: L195_g027657, L195_g032091, L195_g042425, L195_g045632, L195_g015174, L195_g015661
Mixed, incl. 26S Proteasome non-ATPase regulatory subunit 7/8, and 26S proteasome regulatory subunit Rpn6, N-terminal: L195_g015002, L195_g019317, L195_g022843, L195_g001362, L195_g004030, L195_g006833
Proteasome subunit, and Proteasome accessory complex: L195_g048026, L195_g060151, L195_g027537, L195_g032863, L195_g034464, L195_g035367, L195_g043168, L195_g046255, L195_g047145, L195_g015398, L195_g018521, L195_g021800, L195_g024925, L195_g025670, L195_g026391, L195_g007704
Mixed, incl. Proteasome regulatory particle, lid subcomplex, and 26S proteasome non-ATPase regulatory subunit 4: L195_g048026, L195_g060151, L195_g027537, L195_g034464, L195_g043168, L195_g046255, L195_g047145, L195_g018521, L195_g021800, L195_g025670
Mixed, incl. 26S proteasome non-ATPase regulatory subunit 4, and 26S Proteasome non-ATPase regulatory subunit 13: L195_g046255, L195_g047145, L195_g018521, L195_g021800, L195_g025670
Threonine-type endopeptidase activity, and Proteasome core complex, alpha-subunit complex: L195_g032863, L195_g035367, L195_g024925, L195_g026391, L195_g007704
Proteasome-activating activity, and Proteasome core complex: L195_g049332, L195_g050654, L195_g059018, L195_g050976, L195_g051036, L195_g062234, L195_g054611, L195_g030198, L195_g031172, L195_g037965, L195_g015405, L195_g018441, L195_g008035, L195_g010716, L195_g014491
Mixed, incl. 26S Proteasome non-ATPase regulatory subunit 13, and 26S proteasome regulatory subunit RPN5, C-terminal domain: L195_g050654, L195_g050976, L195_g054611, L195_g015405, L195_g018441, L195_g010716, L195_g014491
